Organism: Lonicera japonica
Source: MapMan bin assignment (PLAZA 5.0)

O-acetyltransferase (1):
Lj4P252T15

O-acetyltransferase (1):
Lj6P801T34

1,2-alpha-fucosidase (3):
Lj5C215T12, Lj5A215G58, Lj5C215G13

1,6-alpha-xylosidase (1):
Lj6A759T77

Endotransglucosylase/hydrolase (3):
Lj1A208T40, Lj2A1011T29, Lj2A120T44

Alpha-L-fucosidase (2):
Lj6C814G17, Lj6A814T107

MapMan bin: Cell wall organisation > hemicellulose > xyloglucan > modification and degradation
Identifier: 21.2.1.2
Parent bin: Cell wall organisation > hemicellulose > xyloglucan
Child terms with annotated genes: Cell wall organisation > hemicellulose > xyloglucan > modification and degradation > xyloglucan O-acetyltransferase (AXY9) (1); Cell wall organisation > hemicellulose > xyloglucan > modification and degradation > xyloglucan O-acetyltransferase (AXY4) (1); Cell wall organisation > hemicellulose > xyloglucan > modification and degradation > 1,2-alpha-fucosidase (3); Cell wall organisation > hemicellulose > xyloglucan > modification and degradation > 1,6-alpha-xylosidase (1); Cell wall organisation > hemicellulose > xyloglucan > modification and degradation > xyloglucan endotransglucosylase/hydrolase (3); Cell wall organisation > hemicellulose > xyloglucan > modification and degradation > alpha-L-fucosidase (FXG) (2)
